Organism: Glycine max
Source: MapMan bin assignment (MapMan store resource 533)

Genes assigned to this bin (3):
- glyma.16g066200
- LOC100815377 (succinate dehydrogenase [ubiquinone] iron-sulfur subunit 2, mitochondrial)
- LOC102661752 (succinate dehydrogenase [ubiquinone] iron-sulfur subunit 2, mitochondrial)

MapMan bin: Cellular respiration > tricarboxylic acid cycle > succinate dehydrogenase complex > components > iron-sulphur component SDH2
Identifier: 2.3.6.1.2
Parent bin: Cellular respiration > tricarboxylic acid cycle > succinate dehydrogenase complex > components
